Hypericibacter-adhaerens (paromita98/RECONSTRUCTION-OF-GENOME-SCALE-METABOLIC-MODEL): salinosporamide A biosynthesis
Organism: Hypericibacter adhaerens
12 reactions.

reaction | equation | compartment | EC | gene rule | PMID
Adenosine:phosphate alpha-D-ribosyltransferase | Phosphate + Adenosine ⇌ Adenine + Ribose 1-phosphate | cytosol | 2.4.2.1 | - | -
Deoxyadenosine:orthophosphate ribosyltransferase | Phosphate + Deoxyadenosine ⇌ Adenine + deoxyribose-1-phosphate | cytosol | 2.4.2.1 | - | -
Deoxyguanosine:orthophosphate ribosyltransferase | Phosphate + Deoxyguanosine ⇌ Guanine + deoxyribose-1-phosphate | cytosol | 2.4.2.1 | - | -
guanosine:phosphate alpha-D-ribosyltransferase | Phosphate + Guanosine ⇌ Ribose 1-phosphate + Guanine | cytosol | 2.4.2.1 | - | -
inosine:phosphate alpha-D-ribosyltransferase | Phosphate + Inosine ⇌ Ribose 1-phosphate + HYXN | cytosol | 2.4.2.1 | - | -
Deoxyinosine:orthophosphate ribosyltransferase | Phosphate + Deoxyinosine ⇌ HYXN + deoxyribose-1-phosphate | cytosol | 2.4.2.1 | - | -
deoxyuridine:orthophosphate 2-deoxy-D-ribosyltransferase | Phosphate + Deoxyuridine ⇌ Uracil + deoxyribose-1-phosphate | cytosol | 2.4.2.1 | - | -
purine-nucleoside:phosphate ribosyltransferase | Phosphate + Nebularine ⇌ Ribose 1-phosphate + Purine | cytosol | 2.4.2.1 | - | -
Chorismate pyruvatemutase | Chorismate → Prephenate | cytosol | 5.4.99.5 | - | -
N-Ribosylnicotinamide:orthophosphate ribosyltransferase | Phosphate + N-Ribosylnicotinamide → H+ + Nicotinamide + Ribose 1-phosphate | cytosol | 2.4.2.1 | - | -
Nicotinate D-ribonucleoside:orthophosphate ribosyltransferase | Phosphate + Nicotinate D-ribonucleoside → H+ + Ribose 1-phosphate + Niacin | cytosol | 2.4.2.1 | - | -
Xanthosine:orthophosphate ribosyltransferase | Phosphate + Xanthosine → Ribose 1-phosphate + XAN | cytosol | 2.4.2.1 | - | -